Ergosterol biosynthesis in Botrytis paeoniae

Class: Steroid metabolism. Proteins placed by automatic annotation (unreviewed entries).

Other members. Genes: BPAE_0101g00110 (A0A4Z1FPU8)
